Pathway: Valine, leucine and isoleucine degradation - Telluria mixta
KEGG pathway tmj00280
Organism: Telluria mixta (Prokaryotes > Bacteria > Betaproteobacteria > Telluria)
The steps and any description are KEGG's general ones. This genome's genes are matched to them by orthology.
Class: Metabolism > Amino acid metabolism

Leucine degradation, leucine => acetoacetate + acetyl-CoA (module M00036, complete in this genome):
(1) L-Leucine <=> 4-Methyl-2-oxopentanoate. L-Leucine + 2-Oxoglutarate <=> 4-Methyl-2-oxopentanoate + L-Glutamate (R01090, EC 2.6.1.42). Catalysed by branched-chain amino acid aminotransferase: P0M04_32225.
(2) 4-Methyl-2-oxopentanoate + Enzyme N6-(lipoyl)lysine => [Dihydrolipoyllysine-residue (2-methylpropanoyl)transferase] S-(3-methylbutanoyl)dihydrolipoyllysine. 4-Methyl-2-oxopentanoate + Thiamin diphosphate <=> 3-Methyl-1-hydroxybutyl-ThPP + CO2 (R07601, EC 1.2.4.4). Catalysed by 2-oxoisovalerate dehydrogenase E1 component subunit alpha: P0M04_25730; 2-oxoisovalerate dehydrogenase E1 component subunit beta: P0M04_25725. Then: 3-Methyl-1-hydroxybutyl-ThPP + Enzyme N6-(lipoyl)lysine <=> [Dihydrolipoyllysine-residue (2-methylpropanoyl)transferase] S-(3-methylbutanoyl)dihydrolipoyllysine + Thiamin diphosphate (R07602, EC 1.2.4.4). Catalysed by 2-oxoisovalerate dehydrogenase E1 component subunit alpha: P0M04_25730; 2-oxoisovalerate dehydrogenase E1 component subunit beta: P0M04_25725.
(3) [Dihydrolipoyllysine-residue (2-methylpropanoyl)transferase] S-(3-methylbutanoyl)dihydrolipoyllysine => 3-Methylbutanoyl-CoA + Enzyme N6-(dihydrolipoyl)lysine. 3-Methylbutanoyl-CoA + Enzyme N6-(dihydrolipoyl)lysine <=> CoA + [Dihydrolipoyllysine-residue (2-methylpropanoyl)transferase] S-(3-methylbutanoyl)dihydrolipoyllysine (R04097, EC 2.3.1.168). Catalysed by 2-oxoisovalerate dehydrogenase E2 component (dihydrolipoyl transacylase): P0M04_25720.
(4) Enzyme N6-(dihydrolipoyl)lysine => Enzyme N6-(lipoyl)lysine. Enzyme N6-(dihydrolipoyl)lysine + NAD+ <=> Enzyme N6-(lipoyl)lysine + NADH + H+ (R07618, EC 1.8.1.4). Catalysed by dihydrolipoyl dehydrogenase: P0M04_09975, lpdA (P0M04_14275), lpdA (P0M04_17405), lpdA (P0M04_25715).
(5) From the product of step 3: 3-Methylbutanoyl-CoA => 3-Methylcrotonyl-CoA. 3-Methylbutanoyl-CoA + FAD <=> 3-Methylcrotonyl-CoA + FADH2 (R04095, EC 1.3.8.4, 1.3.8.7). Catalysed by acyl-CoA dehydrogenase: P0M04_27430; isovaleryl-CoA dehydrogenase: P0M04_09705, P0M04_30580.
(6) 3-Methylcrotonyl-CoA => 3-Methylglutaconyl-CoA. ATP + 3-Methylcrotonyl-CoA + HCO3- <=> ADP + Orthophosphate + 3-Methylglutaconyl-CoA (R04138, EC 6.4.1.4). Catalysed by 3-methylcrotonyl-CoA carboxylase alpha subunit: P0M04_09460, P0M04_30565; 3-methylcrotonyl-CoA carboxylase beta subunit: P0M04_09490, P0M04_30575.
(7) 3-Methylglutaconyl-CoA <=> (S)-3-Hydroxy-3-methylglutaryl-CoA. (S)-3-Hydroxy-3-methylglutaryl-CoA <=> 3-Methylglutaconyl-CoA + H2O (R02085, EC 4.2.1.18). Catalysed by methylglutaconyl-CoA hydratase: P0M04_09485, P0M04_30570.
(8) (S)-3-Hydroxy-3-methylglutaryl-CoA => Acetoacetate. (S)-3-Hydroxy-3-methylglutaryl-CoA <=> Acetyl-CoA + Acetoacetate (R01360, EC 4.1.3.4). Catalysed by hydroxymethylglutaryl-CoA lyase: P0M04_06395, P0M04_09450, P0M04_30560.

Further reactions:
3-Methyl-2-oxobutanoic acid + Thiamin diphosphate => 2-Methyl-1-hydroxypropyl-ThPP. 3-Methyl-2-oxobutanoic acid + Thiamin diphosphate <=> 2-Methyl-1-hydroxypropyl-ThPP + CO2 (R07599, EC 1.2.4.4). Catalysed by 2-oxoisovalerate dehydrogenase E1 component subunit alpha: P0M04_25730; 2-oxoisovalerate dehydrogenase E1 component subunit beta: P0M04_25725.
2-Methyl-1-hydroxypropyl-ThPP + Enzyme N6-(lipoyl)lysine <=> [Dihydrolipoyllysine-residue (2-methylpropanoyl)transferase] S-(2-methylpropanoyl)dihydrolipoyllysine + Thiamin diphosphate (R07600, EC 1.2.4.4). Catalysed by 2-oxoisovalerate dehydrogenase E1 component subunit alpha: P0M04_25730; 2-oxoisovalerate dehydrogenase E1 component subunit beta: P0M04_25725.
(S)-3-Methyl-2-oxopentanoic acid + Thiamin diphosphate => 2-Methyl-1-hydroxybutyl-ThPP. (S)-3-Methyl-2-oxopentanoic acid + Thiamin diphosphate <=> 2-Methyl-1-hydroxybutyl-ThPP + CO2 (R07603, EC 1.2.4.4). Catalysed by 2-oxoisovalerate dehydrogenase E1 component subunit alpha: P0M04_25730; 2-oxoisovalerate dehydrogenase E1 component subunit beta: P0M04_25725.
Enzyme N6-(lipoyl)lysine + 2-Methyl-1-hydroxybutyl-ThPP => [Dihydrolipoyllysine-residue (2-methylpropanoyl)transferase] S-(2-methylbutanoyl)dihydrolipoyllysine + Thiamin diphosphate. 2-Methyl-1-hydroxybutyl-ThPP + Enzyme N6-(lipoyl)lysine <=> [Dihydrolipoyllysine-residue (2-methylpropanoyl)transferase] S-(2-methylbutanoyl)dihydrolipoyllysine + Thiamin diphosphate (R07604, EC 1.2.4.4). Catalysed by 2-oxoisovalerate dehydrogenase E1 component subunit alpha: P0M04_25730; 2-oxoisovalerate dehydrogenase E1 component subunit beta: P0M04_25725.
[Dihydrolipoyllysine-residue (2-methylpropanoyl)transferase] S-(2-methylbutanoyl)dihydrolipoyllysine => (S)-2-Methylbutanoyl-CoA + Enzyme N6-(dihydrolipoyl)lysine. (S)-2-Methylbutanoyl-CoA + Enzyme N6-(dihydrolipoyl)lysine <=> CoA + [Dihydrolipoyllysine-residue (2-methylpropanoyl)transferase] S-(2-methylbutanoyl)dihydrolipoyllysine (R03174, EC 2.3.1.168). Catalysed by 2-oxoisovalerate dehydrogenase E2 component (dihydrolipoyl transacylase): P0M04_25720.
(S)-2-Methylbutanoyl-CoA => 2-Methylbut-2-enoyl-CoA. (S)-2-Methylbutanoyl-CoA + Acceptor <=> 2-Methylbut-2-enoyl-CoA + Reduced acceptor (R03172, EC 1.3.8.1, 1.3.8.7). Catalysed by butyryl-CoA dehydrogenase: P0M04_09685; acyl-CoA dehydrogenase: P0M04_27430.
2-Methylacetoacetyl-CoA => Propanoyl-CoA + Acetyl-CoA. Propanoyl-CoA + Acetyl-CoA <=> CoA + 2-Methylacetoacetyl-CoA (R00927, EC 2.3.1.16). Catalysed by acetyl-CoA acyltransferase: P0M04_06430.
Acetyl-CoA <=> Acetoacetyl-CoA. 2 Acetyl-CoA <=> CoA + Acetoacetyl-CoA (R00238, EC 2.3.1.16, 2.3.1.9). Catalysed by acetyl-CoA C-acetyltransferase: P0M04_08520, P0M04_09660, P0M04_09695, P0M04_22200; acetyl-CoA acyltransferase: P0M04_06430.
[Dihydrolipoyllysine-residue (2-methylpropanoyl)transferase] S-(2-methylpropanoyl)dihydrolipoyllysine => 2-Methylpropanoyl-CoA + Enzyme N6-(dihydrolipoyl)lysine. 2-Methylpropanoyl-CoA + Enzyme N6-(dihydrolipoyl)lysine <=> CoA + [Dihydrolipoyllysine-residue (2-methylpropanoyl)transferase] S-(2-methylpropanoyl)dihydrolipoyllysine (R02662, EC 2.3.1.168). Catalysed by 2-oxoisovalerate dehydrogenase E2 component (dihydrolipoyl transacylase): P0M04_25720.
2-Methylpropanoyl-CoA => 2-Methylprop-2-enoyl-CoA. 2-Methylpropanoyl-CoA + Acceptor <=> 2-Methylprop-2-enoyl-CoA + Reduced acceptor (R02661, EC 1.3.8.1, 1.3.8.7). Catalysed by butyryl-CoA dehydrogenase: P0M04_09685; acyl-CoA dehydrogenase: P0M04_27430.
(S)-Methylmalonate semialdehyde => Methylmalonate. (S)-Methylmalonate semialdehyde + NAD+ + H2O <=> Methylmalonate + NADH + H+ (R03869, EC 1.2.1.3). Catalysed by aldehyde dehydrogenase (NAD+): P0M04_03010, P0M04_04865, P0M04_16280, P0M04_19445.
Acetoacetate <=> Acetoacetyl-CoA. Succinyl-CoA + Acetoacetate <=> Succinate + Acetoacetyl-CoA (R00410, EC 2.8.3.5). Catalysed by 3-oxoacid CoA-transferase subunit A: P0M04_21435; 3-oxoacid CoA-transferase subunit B: P0M04_21440.
L-Valine <=> 3-Methyl-2-oxobutanoic acid. L-Valine + 2-Oxoglutarate <=> 3-Methyl-2-oxobutanoic acid + L-Glutamate (R01214, EC 2.6.1.42). Catalysed by branched-chain amino acid aminotransferase: P0M04_32225.
2-Methyl-3-oxopropanoate => Propanoyl-CoA. 2-Methyl-3-oxopropanoate + CoA + NAD+ <=> Propanoyl-CoA + CO2 + NADH + H+ (R00922, EC 1.2.1.27). Catalysed by malonate-semialdehyde dehydrogenase (acetylating) / methylmalonate-semialdehyde dehydrogenase: P0M04_02935.
L-Isoleucine <=> (S)-3-Methyl-2-oxopentanoic acid. L-Isoleucine + 2-Oxoglutarate <=> (S)-3-Methyl-2-oxopentanoic acid + L-Glutamate (R02199, EC 2.6.1.42). Catalysed by branched-chain amino acid aminotransferase: P0M04_32225.
L-3-Aminoisobutanoate <=> (S)-Methylmalonate semialdehyde. L-Alanine + (S)-Methylmalonate semialdehyde <=> Pyruvate + L-3-Aminoisobutanoate (R04187, EC 2.6.1.18). Catalysed by beta-alanine--pyruvate transaminase: P0M04_02940.

Modules complete in this genome:
Leucine degradation, leucine => acetoacetate + acetyl-CoA (M00036)
